Organism: Vanilla planifolia
Source: MapMan bin assignment (PLAZA 5.0)

Components (17):
HPP92_024832, HPP92_012648, HPP92_019938, HPP92_027359, HPP92_021811, HPP92_018873, HPP92_000779, HPP92_026628, HPP92_024874, HPP92_004516, HPP92_026804, HPP92_007787, HPP92_018340, HPP92_017796, HPP92_006832, HPP92_016156, HPP92_018867

Assembly (2):
HPP92_010728, HPP92_012091

Trafficking (3):
HPP92_021195, HPP92_010789, HPP92_018821

Microtubule-dependent insertion (7):
HPP92_013081 HPP92_019949 HPP92_021496 HPP92_021524 HPP92_021875 HPP92_023252 HPP92_023316

Secondary (1):
HPP92_002045

MapMan bin: Cell wall organisation > cellulose > cellulose synthase complex (CSC)
Identifier: 21.1.1
Parent bin: Cell wall organisation > cellulose
Child terms with annotated genes: Cell wall organisation > cellulose > cellulose synthase complex (CSC) > CSC components (17); Cell wall organisation > cellulose > cellulose synthase complex (CSC) > CSC assembly (2); Cell wall organisation > cellulose > cellulose synthase complex (CSC) > CSC trafficking (3); Cell wall organisation > cellulose > cellulose synthase complex (CSC) > microtubule-dependent CSC insertion (7); Cell wall organisation > cellulose > cellulose synthase complex (CSC) > secondary cell wall CSC (1)
